Coenzyme metabolism > chlorophyll metabolism > chlorophyll biosynthesis > Mg-protoporphyrin IX monomethylester cyclase complex > catalytic component CRD1
Lactuca sativa, MapMan bin assignment (PLAZA 5.0)

Identifier: 7.13.1.3.1
Parent bin: Coenzyme metabolism > chlorophyll metabolism > chlorophyll biosynthesis > Mg-protoporphyrin IX monomethylester cyclase complex

Genes assigned to this bin (1):
- Lsat_1_v5_gn_9_30221
